Organism: Carica papaya
Source: MapMan bin assignment (PLAZA 5.0)

Catalytic component (1):
Cpa.g.sc92.119

Regulatory component (1):
Cpa.g.sc20.195

MapMan bin: Cellular respiration > tricarboxylic acid cycle > isocitrate dehydrogenase heterodimer
Identifier: 2.3.3
Parent bin: Cellular respiration > tricarboxylic acid cycle
Child terms with annotated genes: Cellular respiration > tricarboxylic acid cycle > isocitrate dehydrogenase heterodimer > catalytic component (1); Cellular respiration > tricarboxylic acid cycle > isocitrate dehydrogenase heterodimer > regulatory component (1)
